Organism: Streptomyces luteolifulvus. Proteins placed by automatic annotation (unreviewed entries).

Sub-pathway: AMP from IMP
Step 1 of 2: adenylosuccinate synthase (EC 6.3.4.4). Genes: purA (F7R91_26055, A0A6H9UU38)
  IMP + L-aspartate + GTP = N(6)-(1,2-dicarboxyethyl)-AMP + GDP + phosphate + 2 H(+) [RHEA:15753]
Step 2 of 2: adenylosuccinate lyase (EC 4.3.2.2). Genes: F7R91_19585 (A0A6H9UZM8)
  (2S)-2-[5-amino-1-(5-phospho-beta-D-ribosyl)imidazole-4-carboxamido]succinate = 5-amino-1-(5-phospho-beta-D-ribosyl)imidazole-4-carboxamide + fumarate [RHEA:23920]
  N(6)-(1,2-dicarboxyethyl)-AMP = fumarate + AMP [RHEA:16853]

Pathway: AMP biosynthesis via de novo pathway (purine metabolism) in Streptomyces luteolifulvus.
